Cell cycle organisation > mitosis and meiosis > meiotic recombination > meiotic crossover > class I interference-sensitive crossover pathway > MSH4-MSH5 Holliday junction stabilizing heterodimer > component MSH4
Solanum tuberosum, MapMan bin assignment (PLAZA 5.0)

Identifier: 13.3.5.5.1.2.1
Parent bin: Cell cycle organisation > mitosis and meiosis > meiotic recombination > meiotic crossover > class I interference-sensitive crossover pathway > MSH4-MSH5 Holliday junction stabilizing heterodimer

Genes assigned to this bin (1):
- PGSC0003DMG400012503
